One subsystem of EMBL GEMs Corynebacterium vitaeruminis DSM 20294, a genome-scale metabolic model of Corynebacterium vitaeruminis DSM 20294: 45 reactions and 13 genes.
The model file names no subsystems; reactions are grouped by the subsystem or pathway that their identifiers have in BiGG, VMH, KEGG or MetaCyc, so a group may be only a fragment of its pathway.

- Butanoyl-CoA + FAD ⇌ Crotonoyl-CoA + FADH2 in the cytosol. Acyl-CoA dehydrogenase (butanoyl-CoA) (EC 1.3.99.3), encoded by WP_025251589.1.
- (S)-3-Hydroxybutanoyl-CoA ⇌ Crotonoyl-CoA + H2O in the cytosol. 3-hydroxyacyl-CoA dehydratase (3-hydroxybutanoyl-CoA) (EC 4.2.1.55), encoded by WP_025252383.1 or WP_025253110.1 or WP_025253465.1.
- FAD + Hexanoyl-CoA (n-C6:0CoA) ⇌ FADH2 + Trans-Hex-2-enoyl-CoA in the cytosol. Acyl-CoA dehydrogenase (hexanoyl-CoA) (EC 1.3.99.3), encoded by WP_025251589.1.
- (S)-3-Hydroxyhexanoyl-CoA ⇌ H2O + Trans-Hex-2-enoyl-CoA in the cytosol. 3-hydroxyacyl-CoA dehydratase (3-hydroxyhexanoyl-CoA) (EC 4.2.1.74), encoded by WP_025252383.1 or WP_025253110.1 or WP_025253465.1.
- FAD + Octanoyl-CoA (n-C8:0CoA) ⇌ FADH2 + Trans-Oct-2-enoyl-CoA in the cytosol. Acyl-CoA dehydrogenase (octanoyl-CoA) (EC 1.3.99.3), encoded by WP_025251589.1.
- (S)-3-Hydroxyoctanoyl-CoA ⇌ H2O + Trans-Oct-2-enoyl-CoA in the cytosol. 3-hydroxyacyl-CoA dehydratase (3-hydroxyoctanoyl-CoA) (EC 4.2.1.74), encoded by WP_025252383.1 or WP_025253110.1 or WP_025253465.1.
- Dodecanoyl-CoA (n-C12:0CoA) + FAD → Trans-Dodec-2-enoyl-CoA + FADH2 in the cytosol. Acyl-CoA dehydrogenase (dodecanoyl-CoA) (EC 1.3.99.3), encoded by WP_025251589.1.
- (S)-3-Hydroxydodecanoyl-CoA ⇌ Trans-Dodec-2-enoyl-CoA + H2O in the cytosol. 3-hydroxyacyl-CoA dehydratase (3-hydroxydodecanoyl-CoA) (EC 4.2.1.74), encoded by WP_025252383.1 or WP_025253110.1 or WP_025253465.1.
- FAD + Tetradecanoyl-CoA (n-C14:0CoA) ⇌ FADH2 + Trans-Tetradec-2-enoyl-CoA in the cytosol. Acyl-CoA dehydrogenase (tetradecanoyl-CoA) (EC 1.3.99.3), encoded by WP_025251589.1.
- Tetradecenoyl-CoA (n-C14:1CoA) ⇌ Trans-Tetradec-2-enoyl-CoA in the cytosol. 3-cis-2-trans-enoyl-CoA isomerase (EC 5.3.3.8), encoded by WP_025253110.1 or WP_025253465.1.
- (S)-3-Hydroxytetradecanoyl-CoA ⇌ H2O + Trans-Tetradec-2-enoyl-CoA in the cytosol. 3-hydroxyacyl-CoA dehydratase (3-hydroxytetradecanoyl-CoA) (EC 4.2.1.74), encoded by WP_025252383.1 or WP_025253110.1 or WP_025253465.1.
- FAD + Stearoyl-CoA (n-C18:0CoA) ⇌ FADH2 + Trans-Octadec-2-enoyl-CoA in the cytosol. Acyl-CoA dehydrogenase (octadecanoyl-CoA), encoded by WP_025251589.1.
- Octadecenoyl-CoA (n-C18:1CoA) ⇌ Trans-Octadec-2-enoyl-CoA in the cytosol. 3-cis-2-trans-enoyl-CoA isomerase (EC 5.3.3.8), encoded by WP_025253110.1 or WP_025253465.1.
- (S)-3-Hydroxyoctadecanoyl-CoA ⇌ H2O + Trans-Octadec-2-enoyl-CoA in the cytosol. 3-hydroxyacyl-CoA dehydratase (3-hydroxyoctadecanoyl-CoA) (EC 4.2.1.134), encoded by WP_025253110.1 or WP_025253465.1.
- Hexadecenoyl-CoA (n-C16:1CoA) ⇌ Trans-Hexadec-2-enoyl-CoA in the cytosol. 3-cis-2-trans-enoyl-CoA isomerase (EC 5.3.3.8), encoded by WP_025253110.1 or WP_025253465.1.
- FAD + Palmitoyl-CoA (n-C16:0CoA) ⇌ FADH2 + Trans-Hexadec-2-enoyl-CoA in the cytosol. Acyl-CoA dehydrogenase (hexadecanoyl-CoA) (EC 1.3.99.3), encoded by WP_025251589.1.
- (S)-3-Hydroxyhexadecanoyl-CoA ⇌ H2O + Trans-Hexadec-2-enoyl-CoA in the cytosol. 3-hydroxyacyl-CoA dehydratase (3-hydroxyhexadecanoyl-CoA) (EC 4.2.1.74), encoded by WP_025252383.1 or WP_025253110.1 or WP_025253465.1.
- 2 Acetyl-CoA ⇌ Acetoacetyl-CoA + CoA in the cytosol. Acetyl-CoA C-acetyltransferase (EC 2.3.1.9), encoded by WP_025251704.1 or WP_025252207.1 or WP_025252381.1 or WP_025253464.1.
- Acetoacetyl-CoA + H+ + NADH ⇌ (S)-3-Hydroxybutanoyl-CoA + NAD+ in the cytosol. 3-hydroxyacyl-CoA dehydrogenase (acetoacetyl-CoA) (EC 1.1.1.35), encoded by WP_025253110.1 or WP_025253462.1.
- (S)-3-Hydroxybutanoyl-CoA + NAD+ → Acetoacetyl-CoA + H+ + NADH in the cytosol. 3-hydroxyacyl-CoA dehydrogenase (acetoacetyl-CoA) (EC 1.1.1.35), encoded by WP_025252391.1 or WP_025253110.1.
- Acetoacetyl-CoA + CoA → 2 Acetyl-CoA in the cytosol. 3-ketoacyl-CoA thiolase (EC 2.3.1.9), encoded by WP_025252207.1.
- Acetyl-CoA + Butanoyl-CoA ⇌ 3-Oxohexanoyl-CoA + CoA in the cytosol. Acetyl-CoA C-acyltransferase (butanoyl-CoA) (r) (EC 2.3.1.9), encoded by WP_025251704.1 or WP_025252207.1.
- 3-Oxohexanoyl-CoA + H+ + NADH ⇌ (S)-3-Hydroxyhexanoyl-CoA + NAD+ in the cytosol. 3-hydroxyacyl-CoA dehydrogenase (3-oxohexanoyl-CoA) (EC 1.1.1.35), encoded by WP_025251705.1 or WP_025253110.1 or WP_025253462.1.
- (S)-3-Hydroxyhexanoyl-CoA + NAD+ → 3-Oxohexanoyl-CoA + H+ + NADH in the cytosol. 3-hydroxyacyl-CoA dehydrogenase (3-oxohexanoyl-CoA) (EC 1.1.1.35), encoded by WP_025252391.1 or WP_025253110.1.
- Acetyl-CoA + Hexanoyl-CoA (n-C6:0CoA) ⇌ 3-Oxooctanoyl-CoA + CoA in the cytosol. Acetyl-CoA C-acyltransferase (hexanoyl-CoA) (r) (EC 2.3.1.9), encoded by WP_025252207.1.
- 3-Oxooctanoyl-CoA + H+ + NADH ⇌ (S)-3-Hydroxyoctanoyl-CoA + NAD+ in the cytosol. 3-hydroxyacyl-CoA dehydrogenase (3-oxooctanoyl-CoA) (EC 1.1.1.35), encoded by WP_025251705.1 or WP_025253110.1 or WP_025253462.1.
- (S)-3-Hydroxyoctanoyl-CoA + NAD+ → 3-Oxooctanoyl-CoA + H+ + NADH in the cytosol. 3-hydroxyacyl-CoA dehydrogenase (3-oxooctanoyl-CoA) (EC 1.1.1.35), encoded by WP_025252391.1 or WP_025253110.1.
- Acetyl-CoA + Octanoyl-CoA (n-C8:0CoA) ⇌ 3-Oxodecanoyl-CoA + CoA in the cytosol. Acetyl-CoA C-acyltransferase (octanoyl-CoA) (r) (EC 2.3.1.9), encoded by WP_025252207.1.
- 3-Oxodecanoyl-CoA + H+ + NADH ⇌ (S)-3-Hydroxydecanoyl-CoA + NAD+ in the cytosol. 3-hydroxyacyl-CoA dehydrogenase (3-oxodecanoyl-CoA) (EC 1.1.1.35), encoded by WP_025251705.1 or WP_025253110.1 or WP_025253462.1.
- (S)-3-Hydroxydecanoyl-CoA ⇌ Trans-Dec-2-enoyl-CoA + H2O in the cytosol. 3-hydroxyacyl-CoA dehydratase (3-hydroxydecanoyl-CoA) (EC 4.2.1.74), encoded by WP_025252383.1 or WP_025253110.1 or WP_025253465.1.
- Decanoyl-CoA (n-C10:0CoA) + FAD ⇌ Trans-Dec-2-enoyl-CoA + FADH2 in the cytosol. Acyl-CoA dehydrogenase (decanoyl-CoA) (EC 1.3.99.3), encoded by WP_025251589.1.
- (S)-3-Hydroxydecanoyl-CoA + NAD+ → 3-Oxodecanoyl-CoA + H+ + NADH in the cytosol. 3-hydroxyacyl-CoA dehydrogenase (3-oxodecanoyl-CoA) (EC 1.1.1.35), encoded by WP_025252391.1 or WP_025253110.1.
- Acetyl-CoA + Dodecanoyl-CoA (n-C12:0CoA) ⇌ 3-Oxotetradecanoyl-CoA + CoA in the cytosol. Acetyl-CoA C-acyltransferase (dodecanoyl-CoA) (r) (EC 2.3.1.9), encoded by WP_025252207.1.
- 3-Oxotetradecanoyl-CoA + H+ + NADH ⇌ (S)-3-Hydroxytetradecanoyl-CoA + NAD+ in the cytosol. 3-hydroxyacyl-CoA dehydrogenase (3-oxotetradecanoyl-CoA) (EC 1.1.1.35), encoded by WP_025251705.1 or WP_025253110.1 or WP_025253462.1.
- (S)-3-Hydroxytetradecanoyl-CoA + NAD+ → 3-Oxotetradecanoyl-CoA + H+ + NADH in the cytosol. 3-hydroxyacyl-CoA dehydrogenase (3-oxotetradecanoyl-CoA) (EC 1.1.1.35), encoded by WP_025252391.1 or WP_025253110.1.
- Acetyl-CoA + Tetradecanoyl-CoA (n-C14:0CoA) ⇌ 3-Oxohexadecanoyl-CoA + CoA in the cytosol. Acetyl-CoA C-acyltransferase (tetradecanoyl-CoA) (r) (EC 2.3.1.9), encoded by WP_025252207.1.
- 3-Oxohexadecanoyl-CoA + H+ + NADH ⇌ (S)-3-Hydroxyhexadecanoyl-CoA + NAD+ in the cytosol. 3-hydroxyacyl-CoA dehydrogenase (3-oxohexadecanoyl-CoA) (EC 1.1.1.35), encoded by WP_025251705.1 or WP_025253110.1 or WP_025253462.1.
- (S)-3-Hydroxyhexadecanoyl-CoA + NAD+ → 3-Oxohexadecanoyl-CoA + H+ + NADH in the cytosol. 3-hydroxyacyl-CoA dehydrogenase (3-oxohexadecanoyl-CoA) (EC 1.1.1.35), encoded by WP_025252391.1 or WP_025253110.1.
- 3-Oxooctadecanoyl-CoA + CoA ⇌ Acetyl-CoA + Palmitoyl-CoA (n-C16:0CoA) in the cytosol. Acetyl-CoA acyltransferase (hexadecanoyl-CoA), (r), encoded by WP_025252207.1.
- Acetyl-CoA + ATP + Bicarbonate → ADP + H+ + Malonyl-CoA + Phosphate in the cytosol. Acetyl-CoA carboxylase (EC 6.4.1.2), encoded by WP_025252033.1 and WP_025252271.1.
- 3-Oxododecanoyl-CoA + CoA → Acetyl-CoA + Decanoyl-CoA (n-C10:0CoA) in the cytosol. Acetyl-CoA C-acyltransferase (decanoyl-CoA) (r) (EC 2.3.1.9), encoded by WP_025252207.1.
- 3-Oxododecanoyl-CoA + H+ + NADH ⇌ (S)-3-Hydroxydodecanoyl-CoA + NAD+ in the cytosol. 3-hydroxyacyl-CoA dehydrogenase (3-oxododecanoyl-CoA) (EC 1.1.1.35), encoded by WP_025251705.1 or WP_025253110.1 or WP_025253462.1.
- (S)-3-Hydroxydodecanoyl-CoA + NAD+ → 3-Oxododecanoyl-CoA + H+ + NADH in the cytosol. 3-hydroxyacyl-CoA dehydrogenase (3-oxododecanoyl-CoA) (EC 1.1.1.35), encoded by WP_025252391.1 or WP_025253110.1.
- 3-Oxooctadecanoyl-CoA + H+ + NADH ⇌ (S)-3-Hydroxyoctadecanoyl-CoA + NAD+ in the cytosol. 3-hydroxyacyl-CoA dehydrogenase (3-oxooctadecanoyl-CoA), peroxisomal (EC 1.1.1.35), encoded by WP_025253110.1 or WP_025253462.1.
- (S)-3-Hydroxyoctadecanoyl-CoA + NAD+ → 3-Oxooctadecanoyl-CoA + H+ + NADH in the cytosol. 3-hydroxyacyl-CoA dehydrogenase (3-oxooctadecanoyl-CoA) (EC 1.1.1.35), encoded by WP_025253110.1.

Genes: WP_025251704.1, WP_025252207.1, WP_025252381.1, WP_025253464.1, WP_025252033.1, WP_025252271.1, WP_025251589.1, WP_025253110.1, WP_025253465.1, WP_025252383.1, WP_025253462.1, WP_025252391.1, WP_025251705.1

Subsystem: Membrane Lipid Metabolism